MapMan bin: Carbohydrate metabolism > oligosaccharide metabolism > galactinol-sucrose galactosyltransferase
Species: Ceratophyllum demersum
Database: MapMan bin assignment (PLAZA 5.0)
Identifier: 3.4.5
Parent bin: Carbohydrate metabolism > oligosaccharide metabolism

Genes assigned to this bin (1):
- CDE10G1316
